Pathway: Mycolic acid biosynthesis - Virgibacillus pantothenticus
KEGG pathway vpt00074
Organism: Virgibacillus pantothenticus (Prokaryotes > Bacteria > Bacilli > Virgibacillus)
The steps and any description are KEGG's general ones. This genome's genes are matched to them by orthology.
Class: Metabolism > Lipid metabolism

[Reactions]
  Malonyl-CoA + Acyl-carrier protein => Malonyl-[acyl-carrier protein]. Malonyl-CoA + Acyl-carrier protein <=> CoA + Malonyl-[acyl-carrier protein] (R01626, EC 2.3.1.39). Catalysed by [acyl-carrier-protein] S-malonyltransferase: fabD (KBP50_09950).
  Apo-[acyl-carrier protein] => Acyl-carrier protein. CoA + Apo-[acyl-carrier protein] <=> Adenosine 3',5'-bisphosphate + Acyl-carrier protein (R01625, EC 2.7.8.7). Catalysed by holo-[acyl-carrier protein] synthase: KBP50_18905.

[Other genes on the map]
  acpP (KBP50_09940): acyl carrier protein [K02078]
  acpP (KBP50_21195): acyl carrier protein [K02078]
